GMP biosynthesis in Gossypium davidsonii

Class: Purine metabolism. Proteins placed by automatic annotation (unreviewed entries).

Other members. Genes: Godav_021603 (A0A7J8R729)
